# Cellular respiration > glycolysis > cytosolic glycolysis > phosphoglycerate kinase

Organism: Durio zibethinus
Source: MapMan bin assignment (PLAZA 5.0)

Genes assigned to this bin (2):
- Duzib187G1943
- Duzib213G0792

Identifier: 2.1.1.5
Parent bin: Cellular respiration > glycolysis > cytosolic glycolysis
